Organism: Veillonella parvula DSM 2008, genome GCF_000024945.1 (Negativicutes); 11 of 11 orthologous groups of one pathway present.

- IlvA, Threonine deaminase (COG1171; EC 4.3.1.19): VPAR_RS07305 (WP_004696872.1, 407 aa), VPAR_RS09620 (WP_012864621.1, 403 aa)
- IlvB, Acetolactate synthase large subunit (COG0028; EC 2.2.1.6): VPAR_RS04830 (WP_012864390.1, 580 aa), VPAR_RS06625 (WP_012864655.1, 575 aa), VPAR_RS07300 (WP_012864743.1, 569 aa)
- IlvH, Acetolactate synthase small subunit (COG0440; EC 2.2.1.6): VPAR_RS06620 (WP_012864654.1, 170 aa), VPAR_RS07295 (WP_004695208.1, 162 aa)
- IlvC, Ketol-acid reductoisomerase (COG0059; EC 1.1.1.86): VPAR_RS07285 (WP_004695212.1, 335 aa)
- IlvD, Dihydroxyacid dehydratase (COG0129; EC 4.2.1.9): VPAR_RS07310 (WP_012864744.1, 556 aa)
- LeuA, Isopropylmalate synthase (COG0119; EC 2.3.3.13): VPAR_RS00475 (WP_012863700.1, 512 aa)
- LeuC, 3-isopropylmalate dehydratase large subunit (COG0065; EC 4.2.1.33): VPAR_RS00480 (WP_012863701.1, 419 aa)
- LeuD, 3-isopropylmalate dehydratase small subunit (COG0066; EC 4.2.1.33): VPAR_RS00485 (WP_008603290.1, 163 aa)
- IlvE, Branched-chain amino acid aminotransferase (COG0115; EC 2.6.1.42): VPAR_RS02110 (WP_012863977.1, 285 aa), VPAR_RS03760 (WP_012864224.1, 340 aa)
- AspB, Alanine aminotransferase (COG0436; EC 2.6.1.2): VPAR_RS00380 (WP_004694339.1, 440 aa), VPAR_RS01650 (WP_012863903.1, 409 aa)
- TyrB, Aromatic amino acid transferase (COG1448; EC 2.6.1.57): VPAR_RS05590 (WP_012864505.1, 415 aa)

Pathway or system: Isoleucine, leucine, valine biosynthesis.
